Organism: Methyloligella halotolerans. Proteins placed by automatic annotation (unreviewed entries).

Sub-pathway: N(2)-acetyl-L-ornithine from L-glutamate
Step 1 of 4: amino-acid N-acetyltransferase (EC 2.3.1.1); glutamate N-acetyltransferase (EC 2.3.1.35). Genes: argJ (A7A08_01362, A0A1E2RYM2)
  L-glutamate + acetyl-CoA = N-acetyl-L-glutamate + CoA + H(+) [RHEA:24292]
  N(2)-acetyl-L-ornithine + L-glutamate = N-acetyl-L-glutamate + L-ornithine [RHEA:15349]
Step 2 of 4: acetylglutamate kinase (EC 2.7.2.8). Genes: argB (A7A08_03113, A0A1E2RV28)
  N-acetyl-L-glutamate + ATP = N-acetyl-L-glutamyl 5-phosphate + ADP [RHEA:14629]
Step 3 of 4: N-acetyl-gamma-glutamyl-phosphate reductase (EC 1.2.1.38). Genes: argC (A7A08_00377, A0A1E2S2H5)
  N-acetyl-L-glutamate 5-semialdehyde + phosphate + NADP(+) = N-acetyl-L-glutamyl 5-phosphate + NADPH + H(+) [RHEA:21588]
Step 4 of 4: acetylornithine transaminase (EC 2.6.1.11). Genes: argD (A7A08_01789, A0A1E2RXS3)
  N(2)-acetyl-L-ornithine + 2-oxoglutarate = N-acetyl-L-glutamate 5-semialdehyde + L-glutamate [RHEA:18049]

Sub-pathway: carbamoyl phosphate from bicarbonate
Step 1 of 1: carbamoyl-phosphate synthase (glutamine-hydrolyzing) (EC 6.3.5.5). Genes: carA (A7A08_02399, A0A1E2RWP7)
  hydrogencarbonate + L-glutamine + 2 ATP + H2O = carbamoyl phosphate + L-glutamate + 2 ADP + phosphate + 2 H(+) [RHEA:18633]
  L-glutamine + H2O = L-glutamate + NH4(+) [RHEA:15889]
Step 1 of 1: carbamoyl-phosphate synthase (glutamine-hydrolyzing) (EC 6.3.5.5); carbamoyl-phosphate synthase (ammonia) (EC 6.3.4.16). Genes: carB (A7A08_02401, A0A1E2RWP8)
  hydrogencarbonate + L-glutamine + 2 ATP + H2O = carbamoyl phosphate + L-glutamate + 2 ADP + phosphate + 2 H(+) [RHEA:18633]
  hydrogencarbonate + NH4(+) + 2 ATP = carbamoyl phosphate + 2 ADP + phosphate + 2 H(+) [RHEA:18029]

Sub-pathway: L-arginine from L-ornithine and carbamoyl phosphate
Step 2 of 3: argininosuccinate synthase (EC 6.3.4.5). Genes: argG (A7A08_01242, A0A1E2S0X9)
  L-citrulline + L-aspartate + ATP = 2-(N(omega)-L-arginino)succinate + AMP + diphosphate + H(+) [RHEA:10932]
Step 3 of 3: argininosuccinate lyase (EC 4.3.2.1). Genes: argH (A7A08_02918, A0A1E2RVN2)
  2-(N(omega)-L-arginino)succinate = fumarate + L-arginine [RHEA:24020]

Pathway: L-arginine biosynthesis (amino-acid biosynthesis) in Methyloligella halotolerans.
